Glutathione metabolism in Microcebus murinus

Class: Sulfur metabolism. Proteins placed by automatic annotation (unreviewed entries).

Member: gamma-glutamyltransferase (EC 2.3.2.2); glutathione gamma-glutamate hydrolase (EC 3.4.19.13); leukotriene-C4 hydrolase (EC 3.4.19.14). Genes: GGT5 (A0A8C5W008)
  an N-terminal (5-L-glutamyl)-[peptide] + an alpha-amino acid = 5-L-glutamyl amino acid + an N-terminal L-alpha-aminoacyl-[peptide] [RHEA:23904]
  an S-substituted glutathione + H2O = an S-substituted L-cysteinylglycine + L-glutamate [RHEA:59468]
  glutathione + H2O = L-cysteinylglycine + L-glutamate [RHEA:28807]
  leukotriene C4 + H2O = leukotriene D4 + L-glutamate [RHEA:31563]
  S-[(2E,6E,10E)-geranylgeranyl]-L-glutathione + H2O = S-[(2E,6E,10E)-geranylgeranyl]-L-cysteinylglycine + L-glutamate [RHEA:65120]
Member: glutathione gamma-glutamate hydrolase (EC 3.4.19.13); gamma-glutamyltransferase (EC 2.3.2.2). Genes: GGT1 (A0A8B7F9L3), GGT7 (A0A8C5UR71)
  glutathione + H2O = L-cysteinylglycine + L-glutamate [RHEA:28807]
  an N-terminal (5-L-glutamyl)-[peptide] + an alpha-amino acid = 5-L-glutamyl amino acid + an N-terminal L-alpha-aminoacyl-[peptide] [RHEA:23904]
  an S-substituted glutathione + H2O = an S-substituted L-cysteinylglycine + L-glutamate [RHEA:59468]
